Organism: Kribbella pratensis. Proteins placed by automatic annotation (unreviewed entries).

Sub-pathway: AMP from IMP
Step 1 of 2: adenylosuccinate synthase (EC 6.3.4.4). Genes: purA (EV653_7404, A0A4R8BSR8)
  IMP + L-aspartate + GTP = N(6)-(1,2-dicarboxyethyl)-AMP + GDP + phosphate + 2 H(+) [RHEA:15753]
Step 2 of 2: adenylosuccinate lyase (EC 4.3.2.2). Genes: EV653_7382 (A0A4R8BSR0)
  (2S)-2-[5-amino-1-(5-phospho-beta-D-ribosyl)imidazole-4-carboxamido]succinate = 5-amino-1-(5-phospho-beta-D-ribosyl)imidazole-4-carboxamide + fumarate [RHEA:23920]
  N(6)-(1,2-dicarboxyethyl)-AMP = fumarate + AMP [RHEA:16853]

Pathway: AMP biosynthesis via de novo pathway (purine metabolism) in Kribbella pratensis.
